A KEGG organism pathway
Organism: Etheostoma spectabile (orangethroat darter) (Eukaryotes > Animals > Fishes > other Teleostei)
Genes are placed on KEGG's reference pathway by orthology. The organism may not use every step.

Genes
* ide (116705140): insulin-degrading enzyme isoform X1 [K01408; EC 3.4.24.56]
* 116676308: tumor necrosis factor receptor superfamily member 14-like [K05152]
* 116693189: tumor necrosis factor receptor superfamily member 5-like [K05152]
* 116693190: tumor necrosis factor receptor superfamily member 14-like [K05152]
* 116693227: tumor necrosis factor receptor superfamily member 14-like isoform X1 [K05152]
* 116699366: tumor necrosis factor receptor superfamily member 14-like [K05152]
* nectin1b (116673739): nectin-1 isoform X1 [K06081]
* si:ch211-214p13.3 (116698291): poliovirus receptor-related protein 1 [K06081]
* nectin1a (116700019): poliovirus receptor-related protein 1 [K06081]
* itga5 (116687553): integrin alpha-5 [K06484]
* itga5 (116693125): LOW QUALITY PROTEIN: integrin alpha-5-like [K06484]
* 116670728: integrin beta-3-like [K06493]
* itgb3a (116702297): integrin beta-3-like [K06493]
* nectin2 (116691244): nectin-2 isoform X1 [K06531]
* igf2r (116706008): cation-independent mannose-6-phosphate receptor isoform X1 [K06564]

The pathway described above: Virion - Herpesvirus - Etheostoma spectabile (orangethroat darter)
KEGG pathway esp03266
Class: Genetic Information Processing > Information processing in viruses
